Pentose phosphate pathway in Thermococcus gammatolerans EJ3

Class: Carbohydrate degradation. Proteins placed by automatic annotation (unreviewed entries).

Sub-pathway: D-ribose 5-phosphate from D-ribulose 5-phosphate (non-oxidative stage)
Step 1 of 1: ribose-5-phosphate isomerase (EC 5.3.1.6). Genes: rpiA (TGAM_1781, C5A1L4)
  aldehydo-D-ribose 5-phosphate = D-ribulose 5-phosphate [RHEA:14657]
